# PI3K-Akt signaling pathway - Cricetulus griseus (Chinese hamster) (part 1 of 2)
KEGG pathway cge04151
Organism: Cricetulus griseus (Chinese hamster) (Eukaryotes > Animals > Mammals > Rodents)
Genes are placed on KEGG's reference pathway by orthology. The organism may not use every step.
Class: Environmental Information Processing > Signal transduction

The phosphatidylinositol 3' -kinase(PI3K)-Akt signaling pathway is activated by many types of cellular stimuli or toxic insults and regulates fundamental cellular functions such as transcription, translation, proliferation, growth, and survival. The binding of growth factors to their receptor tyrosine kinase (RTK) or G protein-coupled receptors (GPCR) stimulates class Ia and Ib PI3K isoforms, respectively. PI3K catalyzes the production of phosphatidylinositol-3,4,5-triphosphate (PIP3) at the cell membrane. PIP3 in turn serves as a second messenger that helps to activate Akt. Once active, Akt can control key cellular processes by phosphorylating substrates involved in apoptosis, protein synthesis, metabolism, and cell cycle.

## Interactions and regulation (reference wiring, genes placed by orthology)
* Key: -> activation, -| inhibition, => induced expression, =| repressed expression, --- binding, -+- dissociation, ..> indirect effect, -/- lost interaction, ... state change.
* Stk11 -> Prkaa2/Prkaa1
* Prkaa2/Prkaa1 -> the complex of Tsc2 + Tsc1
* the complex of Tsc2 + Tsc1 -| Rheb
* Rheb -> the complex of Rptor + Mtor + Mlst8
* the complex of Rptor + Mtor + Mlst8 -| Eif4ebp1 (phosphorylation)
* Eif4ebp1 -| Eif4e/Eif4e2/Eif4e1b
* AMP -> Prkaa2/Prkaa1
* Ddit4 -> the complex of Tsc2 + Tsc1 (indirect effect)
* Mtor -> Rps6kb1/Rps6kb2 (phosphorylation)
* Rps6kb1/Rps6kb2 -> Eif4b; Rps6 group (Rps6, 100767070 [RP-S6e], 113837892 [RP-S6e], 113837022 [RP-S6e], 103159011 [RP-S6e], 113838911 [RP-S6e]) (phosphorylation)
* Egf group (Egf, Tgfa, Ereg, Areg, Fgf1, Fgf2, Fgf17, Fgf6, Fgf22, Fgf4, Fgf20, Fgf9, Fgf7, Fgf8, Fgf3, Fgf10, Fgf16, Fgf5, Fgf19, Fgf21, Fgf23, Ngf, Ntf3, Ins, Igf1, Igf2, Pdgfa, Pdgfb, Pdgfd, Pdgfc, Csf1, Kitlg, Flt3lg, Vegfa, Vegfb, Pgf, Vegfd, Vegfc, Hgf, Angpt2, Angpt4, Efna3, Efna5, Efna1, Efna2, Efna4, Gdnf, Artn, Pspn, 100761504 [FGF], 113836414 [BDNF], 113836309 [NTF4], 100774625 [ANGPT1], 113835842 [NRTN]) -> Egfr group (Egfr, Erbb2, Erbb3, Fgfr1, Fgfr2, Fgfr3, Fgfr4, Ngfr, Ntrk1, Ntrk2, Insr, Igf1r, Pdgfra, Pdgfrb, Csf1r, Kit, Flt3, Flt1, Flt4, Kdr, Met, Tek, Epha2, Ret, 100760475 [ERBB4])
* Egfr group -> Grb2; Irs1
* Grb2 -> Sos1/Sos2
* Sos1/Sos2 -> Hras group (Hras, Kras, Nras, 113839127 [KRAS], 113837935 [KRAS], 113837956 [KRAS], 113838653 [KRAS], 113838692 [KRAS], 113838722 [KRAS], 113838818 [KRAS], 113837633 [KRAS], 113838146 [KRAS], 113838876 [KRAS], 113838228 [KRAS], 113839011 [KRAS], 100771078 [KRAS], 113837960 [KRAS], 113838098 [KRAS], 113838326 [KRAS], 113838417 [KRAS], 113838488 [KRAS], 113838583 [KRAS], 113838676 [KRAS], 113838679 [KRAS], 113838746 [KRAS], 113838796 [KRAS], 113838871 [KRAS], 113838872 [KRAS], 113838892 [KRAS], 113838898 [KRAS], 113838914 [KRAS], 113838921 [KRAS], 113838942 [KRAS], 113838943 [KRAS], 113839007 [KRAS], 118239746 [KRAS], 118239767 [KRAS], 118239768 [KRAS], 118239770 [KRAS], 118239801 [KRAS], 118239825 [KRAS])
* Hras group -> Raf1; Pik3ca group (Pik3ca, Pik3cd, Pik3cb, Pik3r2, Pik3r1, 100774067 [PIK3R1_2_3])
* Raf1 -> Map2k1 group (Map2k1, Map2k2, 113835540 [MAP2K1], 103158537 [MAP2K1]) (phosphorylation)
* Map2k1 group -> Mapk1/Mapk3 (phosphorylation)
* Pik3ca group -> Phosphatidylinositol-3,4,5-trisphosphate
* Phosphatidylinositol-3,4,5-trisphosphate -> Pdpk1; Akt2/Akt3/Akt1
* Pdpk1 -> Rps6kb1/Rps6kb2; Prkca; Pkn1/Pkn2/Pkn3; Sgk1/Sgk2/Sgk3; Akt2/Akt3/Akt1 (phosphorylation)
* Akt2/Akt3/Akt1 -> Nos3; Creb1 group (Creb1, Atf2, Atf4, Creb3l1, Creb3l2, Creb3l4, Creb3l3, Creb3, Creb5, Atf6b); Ikbkg/Chuk/Ikbkb; Mdm2 (phosphorylation)
* Akt2/Akt3/Akt1 -| Raf1; Gsk3b; Cdkn1a; Cdkn1b; Foxo3; Bad; Casp9/103160479 [CASP9]/113833881 [CASP9]; the complex of Tsc2 + Tsc1; Nr4a1 (phosphorylation)
* Akt2/Akt3/Akt1 is linked to Brca1 (relation type not given)
* Gsk3b -| Gys2/Gys1; Myc; Ccnd1 (phosphorylation)
* Cdkn1b -| the complex of Cdk2/Cdk4/Cdk6 + Ccnd1 group (Ccnd1, Ccnd2, Ccnd3, Ccne2, Ccne1)
* Cdkn1a -| the complex of Cdk2/Cdk4/Cdk6 + Ccnd1 group
* Bad -| Bcl2l1; Bcl2
* Foxo3 => Cdkn1b; Rbl2; Pck1/Pck2; G6pc2/G6pc3/G6pc1; Faslg; Bcl2l11
* Nr4a1 -| Rxra; Bcl2
* Ikbkg/Chuk/Ikbkb -> Nfkb1/Rela (indirect effect)
* Nfkb1/Rela => Bcl2l1; Myb
* Creb1 group => Bcl2; Mcl1/113836994 [MCL1]
* Mdm2 -| Tp53
* Irs1 -> Pik3ca group
* Tlr2/Tlr4 -> Rac1/113837706 [RAC1]
* Rac1/113837706 [RAC1] -> Pik3ca group
* Ppp2cb group (Ppp2cb, Ppp2ca, Ppp2r1b, Ppp2r1a, Ppp2r2c, Ppp2r2a, Ppp2r2b, Ppp2r3c, Ppp2r3a, Ppp2r5a, Ppp2r5d, Ppp2r5b, Ppp2r5e, Ppp2r5c, 103164195 [PPP2C], 100774343 [PPP2R2], 113837435 [PPP2R3], 100759774 [PPP2R3], 100753076 [PPP2R5]) -| Akt2/Akt3/Akt1 (dephosphorylation)
* Gh1 group (Gh1, Osm, Il2, Il6, Il4, Il7, Ifnb1, Epo, Csf3, 100751961 [PRL], 100763880 [PRL], 100760990 [PRL], 100761279 [PRL], 100763308 [PRL], 100750601 [PRL], 100752249 [PRL], 100752545 [PRL], 100753747 [PRL], 100751675 [PRL], 113834987 [PRL], 100760028 [IFNA], 100760616 [IFNA], 100760323 [IFNA], 100762064 [IFNA], 100762655 [IFNA], 100763520 [IFNA], 100765269 [IFNA], 100765849 [IFNA], 100766144 [IFNA], 100766726 [IFNA], 100759741 [IFNA], 100750635 [IFNA], 100750928 [IFNA], 100751221 [IFNA], 100769352 [IFNA], 100769640 [IFNA]) -> the complex of Ghr group (Ghr, Prlr, Osmr, Il2ra, Il2rg, Il6r, Il4r, Il7r, Ifnar1, Epor, Csf3r, 113832088 [IL2RB], 113838537 [IL3RA], 100768006 [IFNAR2]) + Jak1/Jak2/Jak3
* 113831736 [IGH]/113831730 [IGH]/113838236 [IGH] --- Syk
* Syk -> Cd19 (phosphorylation)
* the complex of Cd19 + Pik3ap1 -> Pik3ca group
* Jak1/Jak2/Jak3 -> Pik3ca group
* Them4 -| Akt2/Akt3/Akt1
* Vwf group (Vwf, Thbs1, Thbs3, Comp, Thbs2, Thbs4, Lamc1, Lamb1, Lama1, Fn1, Col1a1, Col1a2, Col2a1, Col4a2, Col4a1, Col4a3, Col6a5, Col6a2, Col6a1, Col6a6, Col9a1, Col9a2, Col9a3, Lama3, Lama5, Lama4, Lamb2, Lamb3, Lamc2, Lamc3, Chad, Reln, Spp1, Vtn, Tnc, Tnn, Tnr, Ibsp, 100771923 [LAMA1_2], 100772869 [COL4A], 100772575 [COL4A], 100756006 [COL4A], 100770413 [COL6A], 103164567 [COL6A], 100767397 [TN]) -> the complex of Itga2b group (Itga2b, Itga1, Itga2, Itga3, Itga4, Itga5, Itga6, Itgav, Itga7, Itga8, Itga9, Itga10, Itga11) + Itgb1 group (Itgb1, Itgb3, Itgb4, Itgb5, Itgb6, Itgb7, Itgb8) + Ptk2
* Ptk2 -> Pik3ca group
* Magi1/Magi2 -> Pten
* Pten -| Phosphatidylinositol-3,4,5-trisphosphate (dephosphorylation)
* the complex of Hsp90aa1/Hsp90b1 + Cdc37 -> Akt2/Akt3/Akt1
* Crtc2 -> Akt2/Akt3/Akt1 (phosphorylation)
* Phlpp1/Phlpp2 -| Akt2/Akt3/Akt1 (dephosphorylation)
* Tcl1a/Mtcp1 -> Akt2/Akt3/Akt1
* Ywhab group (Ywhab, Ywhaz, Ywhaq, Ywhah, 100758637 [YWHAB_Q_Z], 100753603 [YWHAE], 100770325 [YWHAG_H]) -| Foxo3; Bad
* the complex of Gnb1 group (Gnb1, Gnb2, Gnb3, Gnb4, Gnb5, Gng2, Gng3, Gng4, Gng5, Gng7, Gng10, Gng11, Gng12, Gng14, Gng13, Gngt1, Gngt2, 100755128 [GNG2], 100769650 [GNG2], 118238929 [GNG2], 103162614 [GNG5], 100752390 [GNG5], 103163959 [GNG5], 113832276 [GNG5], 113837383 [GNG8]) + F2r group (F2r, Chrm1, Chrm2, Lpar1, Lpar2, Lpar3, Lpar4, Lpar5, Lpar6) -> Pik3cg/Pik3r5/Pik3r6
* Pik3cg/Pik3r5/Pik3r6 -> Phosphatidylinositol-3,4,5-trisphosphate

## Genes
* Egf (100763146): pro-epidermal growth factor isoform X2 [K04357]
* Tgfa (100754730): LOW QUALITY PROTEIN: protransforming growth factor alpha isoform X2 [K08774]
* Ereg (100771728): proepiregulin [K09784]
* Areg (100772017): amphiregulin isoform X2 [K09782]
* Fgf1 (100764257): fibroblast growth factor 1 isoform X1 [K18496]
* Fgf2 (100757429): fibroblast growth factor 2 isoform X2 [K18497]
* Fgf17 (100764611): fibroblast growth factor 17 isoform X1 [K04358]
* Fgf6 (100772115): fibroblast growth factor 6 [K04358]
* Fgf22 (103160353): fibroblast growth factor 22 isoform X2 [K04358]
* Fgf4 (100758023): fibroblast growth factor 4 isoform X2 [K04358]
* Fgf20 (100773578): fibroblast growth factor 20 [K04358]
* Fgf9 (100759509): fibroblast growth factor 9 [K04358]
* Fgf7 (100761599): fibroblast growth factor 7 [K04358]
* Fgf8 (100750999): fibroblast growth factor 8 isoform X2 [K04358]
* Fgf3 (100757734): fibroblast growth factor 3 isoform X2 [K04358]
* Fgf10 (100751051): fibroblast growth factor 10 [K04358]
* Fgf16 (100767099): fibroblast growth factor 16 isoform X2 [K04358]
* Fgf5 (100763237): fibroblast growth factor 5 [K04358]
* 100761504: fibroblast growth factor 18 isoform X2 [K04358]
* Fgf19 (100758307): fibroblast growth factor 19 isoform X2 [K22603]
* Fgf21 (100757339): fibroblast growth factor 21 [K22429]
* Fgf23 (100763837): fibroblast growth factor 23 [K22428]
* Ngf (100750778): beta-nerve growth factor [K02582]
* 113836414: LOW QUALITY PROTEIN: brain-derived neurotrophic factor-like [K04355]
* Ntf3 (100774728): neurotrophin-3 [K04356]
* 113836309: neurotrophin-4 [K12457]
* Ins (100760716): insulin [K04526]
* Igf1 (100751642): insulin-like growth factor I isoform X1 [K05459]
* Igf2 (100762359): LOW QUALITY PROTEIN: insulin-like growth factor II isoform X2 [K13769]
* Pdgfa (100771503): platelet-derived growth factor subunit A isoform X2 [K04359]
* Pdgfb (100774990): platelet-derived growth factor subunit B isoform X2 [K17386]
* Pdgfd (100756952): platelet-derived growth factor D isoform X2 [K05450]
* Pdgfc (100765334): platelet-derived growth factor C [K05450]
* Csf1 (100767142): macrophage colony-stimulating factor 1 isoform X1 [K05453]
* Kitlg (100752139): kit ligand isoform X1 [K05461]
* Flt3lg (100773162): fms-related tyrosine kinase 3 ligand isoform X1 [K05454]
* Vegfa (100755957): LOW QUALITY PROTEIN: vascular endothelial growth factor A isoform X2 [K05448]
* Vegfb (100759545): vascular endothelial growth factor B isoform X2 [K16858]
* Pgf (100754799): placenta growth factor [K16859]
* Vegfd (100773421): vascular endothelial growth factor D isoform X1 [K05449]
* Vegfc (100753419): vascular endothelial growth factor C isoform X1 [K05449]
* Hgf (100764472): hepatocyte growth factor isoform X1 [K05460]
* 100774625: angiopoietin-1 isoform X2 [K05465]
* Angpt2 (100756240): angiopoietin-2 [K05466]
* Angpt4 (100761260): angiopoietin-4 [K05467]
* Efna3 (100773125): ephrin-A3 isoform X2 [K05462]
* Efna5 (100756587): ephrin-A5 isoform X2 [K05462]
* Efna1 (100758074): ephrin-A1 [K05462]
* Efna2 (100755670): ephrin-A2 isoform X2 [K05462]
* Efna4 (113833115): ephrin-A4 isoform X2 [K05462]
* Gdnf (100773138): glial cell line-derived neurotrophic factor [K05452]
* 113835842: neurturin [K25414]
* Artn (100755266): artemin [K25415]
* Pspn (100761935): persephin [K25416]
* Egfr (100774580): epidermal growth factor receptor isoform X1 [K04361; EC 2.7.10.1]
* Erbb2 (100759983): receptor tyrosine-protein kinase erbB-2 isoform X1 [K05083; EC 2.7.10.1]
* Erbb3 (100767681): receptor tyrosine-protein kinase erbB-3 isoform X2 [K05084; EC 2.7.10.1]
* 100760475: receptor tyrosine-protein kinase erbB-4 isoform X2 [K05085; EC 2.7.10.1]
* Fgfr1 (100773586): fibroblast growth factor receptor 1 isoform X1 [K04362; EC 2.7.10.1]
* Fgfr2 (100763455): fibroblast growth factor receptor 2 isoform X4 [K05093; EC 2.7.10.1]
* Fgfr3 (100764560): fibroblast growth factor receptor 3 isoform X1 [K05094; EC 2.7.10.1]
* Fgfr4 (100765320): fibroblast growth factor receptor 4 [K05095; EC 2.7.10.1]
* Ngfr (100755566): tumor necrosis factor receptor superfamily member 16 [K02583]
* Ntrk1 (100751271): high affinity nerve growth factor receptor isoform X1 [K03176; EC 2.7.10.1]
* Ntrk2 (100754339): BDNF/NT-3 growth factors receptor isoform X2 [K04360; EC 2.7.10.1]
* Insr (100766818): insulin receptor isoform X2 [K04527; EC 2.7.10.1]
* Igf1r (100768531): insulin-like growth factor 1 receptor isoform X2 [K05087; EC 2.7.10.1]
* Pdgfra (100760258): platelet-derived growth factor receptor alpha precursor [K04363; EC 2.7.10.1]
* Pdgfrb (100764374): platelet-derived growth factor receptor beta isoform X2 [K05089; EC 2.7.10.1]
* Csf1r (100763221): macrophage colony-stimulating factor 1 receptor [K05090; EC 2.7.10.1]
* Kit (100751027): mast/stem cell growth factor receptor Kit isoform X3 [K05091; EC 2.7.10.1]
* Flt3 (100761902): receptor-type tyrosine-protein kinase FLT3 isoform X2 [K05092; EC 2.7.10.1]
* Flt1 (100761329): vascular endothelial growth factor receptor 1 isoform X2 [K05096; EC 2.7.10.1]
* Flt4 (100766609): vascular endothelial growth factor receptor 3 isoform X2 [K05097; EC 2.7.10.1]
* Kdr (100756294): vascular endothelial growth factor receptor 2 isoform X2 [K05098; EC 2.7.10.1]
* Met (100751933): hepatocyte growth factor receptor isoform X1 [K05099; EC 2.7.10.1]
* Tek (100764854): LOW QUALITY PROTEIN: angiopoietin-1 receptor isoform X2 [K05121; EC 2.7.10.1]
* Epha2 (100752851): ephrin type-A receptor 2 isoform X2 [K05103; EC 2.7.10.1]
* Ret (100772741): proto-oncogene tyrosine-protein kinase receptor Ret isoform X2 [K05126; EC 2.7.10.1]
* Grb2 (100769627): growth factor receptor-bound protein 2 isoform X1 [K04364]
* Sos1 (100757521): son of sevenless homolog 1 isoform X2 [K03099]
* Sos2 (100769325): son of sevenless homolog 2 isoform X3 [K03099]
* Hras (100773737): GTPase HRas isoform X2 [K02833]
* Kras (100763178): GTPase KRas isoform X4 [K07827]
* 113839127: Unknown GTPase KRas-like [K07827]
* 113837935: Unknown GTPase KRas-like isoform X2 [K07827]
* 113837956: Unknown GTPase KRas-like [K07827]
* 113838653: Unknown GTPase KRas-like isoform X2 [K07827]
* 113838692: Unknown GTPase KRas-like [K07827]
* 113838722: Unknown GTPase KRas-like isoform X1 [K07827]
* 113838818: Unknown GTPase KRas-like [K07827]
* 113837633: Unknown GTPase KRas-like isoform X1 [K07827]
* 113838146: Unknown GTPase KRas-like isoform X1 [K07827]
* 113838876: Unknown GTPase KRas-like [K07827]
* 113838228: Unknown GTPase KRas-like isoform X1 [K07827]
* 113839011: Unknown GTPase KRas-like [K07827]
* 100771078: Unknown GTPase KRas-like isoform X2 [K07827]
* 113837960: Unknown GTPase KRas-like [K07827]
* 113838098: Unknown GTPase KRas-like [K07827]
* 113838326: Unknown GTPase KRas-like [K07827]
* 113838417: Unknown GTPase KRas-like isoform X1 [K07827]
* 113838488: Unknown GTPase KRas-like [K07827]
* 113838583: Unknown GTPase KRas-like isoform X1 [K07827]
* 113838676: Unknown GTPase KRas-like [K07827]
* 113838679: Unknown GTPase KRas-like isoform X1 [K07827]
* 113838746: Unknown GTPase KRas-like [K07827]
* 113838796: Unknown GTPase KRas-like isoform X1 [K07827]
* 113838871: Unknown GTPase KRas-like [K07827]
* 113838872: Unknown GTPase KRas-like [K07827]
* 113838892: Unknown GTPase KRas-like [K07827]
* 113838898: Unknown GTPase KRas-like [K07827]
* 113838914: Unknown GTPase KRas-like [K07827]
* 113838921: Unknown GTPase KRas-like [K07827]
* 113838942: Unknown GTPase KRas-like isoform X1 [K07827]
* 113838943: Unknown GTPase KRas-like isoform X1 [K07827]
* 113839007: Unknown GTPase HRas-like isoform X1 [K07827]
* 118239746: Unknown GTPase KRas-like isoform X1 [K07827]
* 118239767: Unknown GTPase KRas-like isoform X1 [K07827]
* 118239768: Unknown GTPase KRas-like [K07827]
* 118239770: Unknown GTPase KRas-like [K07827]
* 118239801: Unknown GTPase KRas-like [K07827]
* 118239825: Unknown GTPase KRas-like isoform X1 [K07827]
* Nras (100757614): GTPase NRas [K07828]
* Raf1 (100769018): RAF proto-oncogene serine/threonine-protein kinase [K04366; EC 2.7.11.1]
* Map2k1 (100689403): dual specificity mitogen-activated protein kinase kinase 1 [K04368; EC 2.7.12.2]
* 113835540: dual specificity mitogen-activated protein kinase kinase 1-like isoform X1 [K04368; EC 2.7.12.2]
* 103158537: Unknown dual specificity mitogen-activated protein kinase kinase 1-like isoform X2 [K04368; EC 2.7.12.2]
* Map2k2 (100774204): dual specificity mitogen-activated protein kinase kinase 2 isoform X2 [K04369; EC 2.7.12.2]
* Mapk1 (100759514): mitogen-activated protein kinase 1 isoform X2 [K04371; EC 2.7.11.24]
* Mapk3 (100753149): mitogen-activated protein kinase 3 isoform X2 [K04371; EC 2.7.11.24]
* Irs1 (100755710): insulin receptor substrate 1 [K16172]
* Tlr2 (100771475): LOW QUALITY PROTEIN: toll-like receptor 2 [K10159]
* Tlr4 (100689329): toll-like receptor 4 precursor [K10160]
* Rac1 (100756792): ras-related C3 botulinum toxin substrate 1 isoform X1 [K04392]
* 113837706: ras-related C3 botulinum toxin substrate 1-like [K04392]
* 113831736: immunoglobulin heavy variable 3-48 [K06856]
* 113831730: uncharacterized protein LOC113831730 [K06856]
* 113838236: uncharacterized protein LOC113838236 [K06856]
* Syk (100758656): tyrosine-protein kinase SYK [K05855; EC 2.7.10.2]
* Cd19 (100765953): B-lymphocyte antigen CD19 [K06465]
* Pik3ap1 (100764327): phosphoinositide 3-kinase adapter protein 1 isoform X2 [K12230]
* Gh1 (100770534): somatotropin [K05438]
* 100751961: prolactin-6A1-like [K05439]
* 100763880: prolactin-5A1-like [K05439]
* 100760990: prolactin-2A1-like [K05439]
* 100761279: prolactin-2C5-like [K05439]
* 100763308: prolactin-7C1-like isoform X1 [K05439]
* 100750601: prolactin [K05439]
* 100752249: prolactin-3D4-like [K05439]
* 100752545: prolactin-3D1-like [K05439]
* 100753747: prolactin-3D1 isoform X2 [K05439]
* 100751675: prolactin [K05439]
* 113834987: prolactin-3D1-like [K05439]
* Osm (100758591): oncostatin-M isoform X1 [K05418]
* Il2 (100755773): interleukin-2 [K05429]
* Il6 (100689186): interleukin-6 [K05405]
* Il4 (100755642): interleukin-4 [K05430]
* Il7 (100756443): interleukin-7 isoform X1 [K05431]
* 100760028: interferon alpha-12 [K05414]
* 100760616: interferon alpha-9 isoform X2 [K05414]
* 100760323: interferon alpha-12 [K05414]
* 100762064: interferon alpha-12 [K05414]
* 100762655: interferon alpha-9 [K05414]
* 100763520: interferon alpha-3 [K05414]
* 100765269: interferon alpha-9 [K05414]
* 100765849: interferon alpha-12 [K05414]
* 100766144: interferon alpha-12 [K05414]
* 100766726: interferon alpha-12 [K05414]
* 100759741: interferon alpha-12 [K05414]
* 100750635: interferon alpha-12 [K05414]
* 100750928: interferon alpha-2-like [K05414]
* 100751221: interferon alpha-12 [K05414]
* 100769352: interferon alpha-12 [K05414]
* 100769640: interferon alpha-9 [K05414]
* Ifnb1 (103160615): interferon beta [K05415]
* Epo (100753960): erythropoietin isoform X1 [K05437]
* Csf3 (100755744): granulocyte colony-stimulating factor isoform X2 [K05423]
* Ghr (100763540): growth hormone receptor isoform X2 [K05080]
* Prlr (100757415): prolactin receptor isoform X1 [K05081]
* Osmr (100772447): oncostatin-M-specific receptor subunit beta isoform X1 [K05057]
* Il2ra (100764797): interleukin-2 receptor subunit alpha [K05068]
* 113832088: interleukin-2 receptor subunit beta-like isoform X2 [K05069]
* Il2rg (100756284): cytokine receptor common subunit gamma [K05070]
* 113838537: Unknown interleukin-3 receptor subunit alpha-like [K04737]
* Il6r (100750971): interleukin-6 receptor subunit alpha isoform X3 [K05055]
* Il4r (100762840): interleukin-4 receptor subunit alpha isoform X1 [K05071]
* Il7r (100757700): interleukin-7 receptor subunit alpha [K05072]
* Ifnar1 (100768581): interferon alpha/beta receptor 1 isoform X2 [K05130]
* 100768006: interferon alpha/beta receptor 2 isoform X4 [K05131]
* Epor (100769376): erythropoietin receptor isoform X2 [K05079]
* Csf3r (100760185): granulocyte colony-stimulating factor receptor [K05061]
* Jak1 (100754824): tyrosine-protein kinase JAK1 isoform X1 [K11217; EC 2.7.10.2]
* Jak2 (100769337): tyrosine-protein kinase JAK2 [K04447; EC 2.7.10.2]
* Jak3 (100773497): tyrosine-protein kinase JAK3 isoform X2 [K11218; EC 2.7.10.2]
* Col1a1 (100759814): collagen alpha-1(I) chain [K06236]
* Col1a2 (100766269): collagen alpha-2(I) chain isoform X2 [K06236]
* Col2a1 (100755037): collagen alpha-1(II) chain isoform X1 [K19719]
* Col4a2 (107976999): collagen alpha-2(IV) chain isoform X2 [K06237]
* Col4a1 (100757740): collagen alpha-1(IV) chain isoform X4 [K06237]
* Col4a3 (103158667): collagen alpha-3(IV) chain isoform X2 [K06237]
* 100772869: collagen alpha-6(IV) chain isoform X3 [K06237]
